UDP-alpha-D-glucuronate biosynthesis in Izhakiella capsodis

Class: Nucleotide-sugar biosynthesis. Proteins placed by automatic annotation (unreviewed entries).

Sub-pathway: UDP-alpha-D-glucuronate from UDP-alpha-D-glucose
Step 1 of 1: UDP-glucose 6-dehydrogenase (EC 1.1.1.22). Genes: SAMN05216516_10833 (A0A1I4Z880)
  UDP-alpha-D-glucose + 2 NAD(+) + H2O = UDP-alpha-D-glucuronate + 2 NADH + 3 H(+) [RHEA:23596]
